1347903.3 (emmamglass/ProbioticsAndWomensHealth): Pyruvate metabolism
Organism: Lederbergia wuyishanensis
14 reactions and 44 genes.
The model file names no subsystems; reactions are grouped by the subsystem or pathway that their identifiers have in BiGG, VMH, KEGG or MetaCyc, so a group may be only a fragment of its pathway.
Gene identifiers with a prefix, such as bmeg:BG04_4055, appear to be sequence matches in KEGG and can belong to other species.

1. Glyoxalase Ii (rxn33079_c), EC 3.1.2.6
   (R)-S-Lactoylglutathione + H2O <=> D-Lactate + GSH + H+  (cytosol)
   Genes: bmeg:BG04_4055 or haxi:HAALTHF_35130n or bcel:BcellWH2_00530 or aarg:Aargi30884_04920 or paek:D3873_00875 or ebv:F0358_15315 or phx:KGNDJEFE_00345 or cno:NT01CX_1846 or pace:A6070_12925 or mba:Mbar_A2729 or bfd:NCTC4823_01856 or asul:DFR86_10350 or ctyk:CTK_C14370 or pms:KNP414_05891

2. (R)-S-Lactoylglutathione methylglyoxal-lyase (isomerizing) (rxn38132_c), EC 4.4.1.5
   (R)-S-Lactoylglutathione <=> GSH + 2-Oxopropanal  (cytosol)
   Genes: cohn:KCTCHS21_57290 or ppsc:EHS13_15065 or palb:EJC50_25750 or pib:BBD41_20690 or rup:DTQ70_09425 or bss:BSUW23_13930 or chih:GWR21_00335 or cpi:Cpin_6286 or nmk:CHR53_14815 or gsb:GSUB_00215 or palb:EJC50_16225 or nmk:CHR53_12360 or cace:CACET_c35650 or psyn:E9099_17700 or pmw:B2K_04390 or lyz:DCE79_06700 or acit:HPK19_09215

3. D-Lactaldehyde Dehydrogenase (rxn33207_c), EC 1.1.1.21, 1.1.1.78, 1.1.1.79
   D-Lactaldehyde + NAD <=> NADH + H+ + 2-Oxopropanal  (cytosol)
   Genes: gst:HW35_01915

4. Lactate Racemase (rxn01057_c), EC 5.1.2.1
   L-Lactate <=> D-Lactate  (cytosol)
   Genes: marc:AR505_0167

5. (R)-Lactate:ferricytochrome-c 2-oxidoreductase (rxn30364_c), EC 1.1.2.4
   2 Cytochrome c3+ + D-Lactate <=> Pyruvate + 2 H+ + 2 Cytochrome c2+  (cytosol)
   Genes: bfd:NCTC4823_00736

6. L-Lactate Dehydrogenase (Ferricytochrome) (rxn35452_c), EC 1.1.2.3
   2 Cytochrome c3+ + L-Lactate <=> 2 Cytochrome c2+ + Pyruvate + 2 H+  (cytosol)
   Genes: spiu:SPICUR_03650

7. NTP:pyruvate O2-phosphotransferase (rxn01667_c), EC 2.7.1.40
   NTP + Pyruvate <=> NDP + Phosphoenolpyruvate + H+  (cytosol)
   Genes: bfd:NCTC4823_01366

8. Phosphoenolpyruvate Carboxylase (rxn32421_c), EC 4.1.1.31
   H2O + CO2 + Phosphoenolpyruvate <=> Phosphate + Oxaloacetate + H+  (cytosol)
   Genes: bkw:BkAM31D_10395

9. (S)-Malate:(acceptor) oxidoreductase (rxn00935_c), EC 1.1.5.4
   FAD + L-Malate <=> Oxaloacetate + FADH2  (cytosol)
   Genes: bmet:BMMGA3_01925

10. 'malic' enzyme (rxn37872_c), EC 1.1.1.38, 1.1.1.39
   NAD + L-Malate <=> NADH + CO2 + Pyruvate  (cytosol)
   Genes: bamb:BAPNAU_2866 or gst:HW35_05710

11. Pyruvate Formate Lyase (rxn34258_c), EC 2.3.1.54
   CoA + Pyruvate <=> Acetyl-CoA + Formate  (cytosol)
   Genes: gwc:GWCH70_3390

12. Acetyl Adenylate:Coa Acetyltransferase (rxn33484_c), EC 6.2.1.1
   CoA + Acetyl adenylate <=> AMP + Acetyl-CoA + H+  (cytosol)
   Genes: bmet:BMMGA3_03050 or bon:A361_22445

13. Acylphosphatase (rxn34196_c), EC 3.6.1.7
   Acetylphosphate + H2O => Phosphate + Acetate + H+  (cytosol)
   Genes: nmk:CHR53_15130

14. ATP:acetate adenylyltransferase (rxn32413_c), EC 6.2.1.1
   ATP + Acetate => Acetyl adenylate + PPi  (cytosol)
   Genes: bmet:BMMGA3_03050 or bon:A361_22445